Pathway: Folate transport and metabolism - Aromatoleum petrolei
KEGG pathway apet04981
Organism: Aromatoleum petrolei (Prokaryotes > Bacteria > Betaproteobacteria > Aromatoleum)
Derived from the reference map by orthology, which does not show that the pathway is active here.
Class: Organismal Systems > Digestive system

Genes
- ToN1_22400: putative 5-formyltetrahydrofolate cyclo-ligase [K01934; EC 6.3.3.2]
- dfrA (ToN1_10270): Dihydrofolate reductase [K00287; EC 1.5.1.3]
- glyA1 (ToN1_35420): Serine hydroxymethyltransferase [K00600; EC 2.1.2.1]
- glyA2 (ToN1_42500): Serine hydroxymethyltransferase [K00600; EC 2.1.2.1]
- glyA3 (ToN1_45110): Serine hydroxymethyltransferase [K00600; EC 2.1.2.1]
- glyA4 (ToN1_49950): Serine hydroxymethyltransferase [K00600; EC 2.1.2.1]
- thyA (ToN1_10260): Thymidylate synthase [K00560; EC 2.1.1.45]
- metH (ToN1_23030): Methionine synthase [K00548; EC 2.1.1.13]
- ToN1_45060: Putative methyltransferase [K00548; EC 2.1.1.13]
